# classical complement pathway

Organism: Chlorocebus sabaeus
Source: Rat Genome Database Pathway Ontology annotations
Evidence codes: ISO sequence orthology

The classical complement pathway is one of the three biochemical pathways of the complement system. It is activated by antigen-bound antibodies.

Genes annotated directly (2):
- C3 (complement C3): ISO PMID:16367929
- CRP (C-reactive protein): ISO PMID:16367929

Identifier: PW:0000503
Parent terms: is a complement system pathway
